Pyrroloquinoline quinone biosynthesis in Saccharopolyspora dendranthemae

Class: Cofactor biosynthesis. Proteins placed by automatic annotation (unreviewed entries).

Member: pyrroloquinoline-quinone synthase (EC 1.3.3.11). Genes: pqqC (FHU35_11707, A0A561V8Z2)
  6-(2-amino-2-carboxyethyl)-7,8-dioxo-1,2,3,4,7,8-hexahydroquinoline-2,4-dicarboxylate + 3 O2 = pyrroloquinoline quinone + 2 H2O2 + 2 H2O + H(+) [RHEA:10692]
Member: PqqA peptide cyclase (EC 1.21.98.4). Genes: pqqE (FHU35_11705, A0A561V8Y5)
  [PQQ precursor protein] + S-adenosyl-L-methionine = E-Y cross-linked-[PQQ precursor protein] + 5'-deoxyadenosine + L-methionine + H(+) [RHEA:56836]
Other members. Genes: FHU35_11706 (A0A561V8Z1), pqqB (FHU35_11708, A0A561V908)
